Glycolysis in Amborella trichopoda

Class: Carbohydrate degradation. Proteins placed by automatic annotation (unreviewed entries).

Sub-pathway: D-glyceraldehyde 3-phosphate and glycerone phosphate from D-glucose
Step 1 of 4: hexokinase (EC 2.7.1.1). Genes: AMTR_s00056p00151260 (U5D4A0)
  a D-hexose + ATP = a D-hexose 6-phosphate + ADP + H(+) [RHEA:22740]
  D-fructose + ATP = D-fructose 6-phosphate + ADP + H(+) [RHEA:16125]
Step 2 of 4: glucose-6-phosphate isomerase (EC 5.3.1.9). Genes: pgi (AMTR_s00111p00094320, W1NX29), pgi (AMTR_s00135p00052570, W1P5F4)
  alpha-D-glucose 6-phosphate = beta-D-fructose 6-phosphate [RHEA:11816]
Step 3 of 4: diphosphate--fructose-6-phosphate 1-phosphotransferase (EC 2.7.1.90). Genes: PFP-BETA (AMTR_s00136p00065750, W1NE03), PFP-ALPHA (AMTR_s00022p00121950, W1PW30)
  beta-D-fructose 6-phosphate + diphosphate = beta-D-fructose 1,6-bisphosphate + phosphate + H(+) [RHEA:13613]
Step 3 of 4: 6-phosphofructokinase (EC 2.7.1.11). Genes: PFK (AMTR_s00056p00183670, U5D4D3), PFK (AMTR_s00061p00151020, U5DAA0), PFK (AMTR_s00010p00259410, W1NG32), PFK (AMTR_s00111p00106690, W1NZV4)
  beta-D-fructose 6-phosphate + ATP = beta-D-fructose 1,6-bisphosphate + ADP + H(+) [RHEA:16109]
Step 4 of 4: fructose-bisphosphate aldolase (EC 4.1.2.13). Genes: AMTR_s00061p00163810 (U5DAC2), AMTR_s00001p00172880 (W1NLZ8), AMTR_s00017p00136990 (W1PF21), AMTR_s00040p00201950 (W1PYU5)
  beta-D-fructose 1,6-bisphosphate = D-glyceraldehyde 3-phosphate + dihydroxyacetone phosphate [RHEA:14729]

Sub-pathway: pyruvate from D-glyceraldehyde 3-phosphate
Step 3 of 5: phosphoglycerate mutase (2,3-diphosphoglycerate-dependent) (EC 5.4.2.11); phosphoglycerate mutase (2,3-diphosphoglycerate-independent) (EC 5.4.2.12). Genes: AMTR_s00077p00183650 (W1P9F2)
  (2R)-2-phosphoglycerate = (2R)-3-phosphoglycerate [RHEA:15901]
Step 5 of 5: pyruvate kinase (EC 2.7.1.40). Genes: AMTR_s00033p00122000 (U5CVS3), AMTR_s00071p00120210 (U5DHI4), AMTR_s00119p00089160 (W1NNF7), AMTR_s00002p00269190 (W1NV14), AMTR_s00053p00052080 (W1PBP5), AMTR_s00149p00045710 (W1PPZ6), AMTR_s00171p00048400 (W1PR98), AMTR_s00040p00232180 (W1PTA9)
  pyruvate + ATP = phosphoenolpyruvate + ADP + H(+) [RHEA:18157]

Not placed at a step:
Other members. Genes: AMTR_s02697p00003610 (U5CU29), AMTR_s01089p00001250 (U5CXR2), AMTR_s00199p00017510 (U5DE94), AMTR_s00074p00151240 (W1NN08), AMTR_s00254p00018780 (W1NQ25), PFP-ALPHA (AMTR_s00111p00148440, W1NSZ0), AMTR_s00053p00173580 (W1PB02), AMTR_s00053p00020430 (W1PD75), AMTR_s00006p00264320 (W1PE11), AMTR_s00029p00197890 (W1PQY8), AMTR_s00041p00062460 (W1PYC8)
